Pathway: Vitamin B6 metabolism - Acinetobacter pseudolwoffii XMC5X702
KEGG pathway apse00750
Organism: Acinetobacter pseudolwoffii XMC5X702 (Prokaryotes > Bacteria > other Gammaproteobacteria > Moraxellales)
Derived from the reference map by orthology, which does not show that the pathway is active here.
Only part of this genome's gene assignments is listed here.
Class: Metabolism > Metabolism of cofactors and vitamins

Reactions
- O-Phospho-4-hydroxy-L-threonine => 2-Amino-3-oxo-4-phosphonooxybutyrate. O-Phospho-4-hydroxy-L-threonine + NAD+ <=> 2-Amino-3-oxo-4-phosphonooxybutyrate + NADH + H+ (R05681, EC 1.1.1.262). Catalysed by 4-hydroxythreonine-4-phosphate dehydrogenase: pdxA (LDO52_02735).
- 2-Amino-3-oxo-4-phosphonooxybutyrate => 3-Amino-2-oxopropyl phosphate. 2-Amino-3-oxo-4-phosphonooxybutyrate <=> 3-Amino-2-oxopropyl phosphate + CO2 (R07406, EC 1.1.1.262). Catalysed by 4-hydroxythreonine-4-phosphate dehydrogenase: pdxA.
